A KEGG organism pathway
Organism: Malacoplasma iowae (Prokaryotes > Bacteria > Mycoplasmatota > Malacoplasma)
Genes are placed on KEGG's reference pathway by orthology. The organism may not use every step.

## Reactions
* di-trans,poly-cis-Undecaprenol => di-trans,poly-cis-Undecaprenyl phosphate. ATP + di-trans,poly-cis-Undecaprenol <=> ADP + di-trans,poly-cis-Undecaprenyl phosphate (R05626, EC 2.7.1.66). Catalysed by undecaprenol kinase: EER00_02170.
* trans,trans-Farnesyl diphosphate => di-trans,poly-cis-Undecaprenyl diphosphate. trans,trans-Farnesyl diphosphate + 8 Isopentenyl diphosphate <=> di-trans,poly-cis-Undecaprenyl diphosphate + 8 Diphosphate (R06447, EC 2.5.1.31). Catalysed by undecaprenyl diphosphate synthase: uppS (EER00_03650).

The pathway described above: Peptidoglycan biosynthesis - Malacoplasma iowae
KEGG pathway miw00550
Class: Metabolism > Glycan biosynthesis and metabolism

Peptidoglycan is a macromolecule made of long aminosugar strands cross-linked by short peptides. It forms the cell wall in bacteria surrounding the cytoplasmic membrane. The glycan strands are typically comprised of repeating N-acetylglucosamine (GlcNAc) and N-acetylmuramic acid (MurNAc) disaccharides. Each MurNAc is linked to a peptide of three to five amino acid residues. Disaccharide subunits are first assembled on the cytoplasmic side of the bacterial membrane on a polyisoprenoid anchor (lipid I and II). Polymerization of disaccharide subunits by transglycosylases and cross-linking of glycan strands by transpeptidases occur on the other side of the membrane. Bacterial cell wall biosynthesis inhibitors form a major class of antibiotics.
